Nucleotide salvage pathway in Lactobacillus ruminis ERR2221355
Subsystem of AGORA2 Lactobacillus ruminis ERR2221355, a genome-scale metabolic model of Lactobacillus ruminis ERR2221355, version 2.01. It holds 4 reactions and 4 genes.
Reactions are grouped by the subsystem they have in other AGORA2 strains.

- Adenine + 5-Phospho-alpha-D-ribose 1-diphosphate → AMP + Diphosphate in the cytoplasm. Adenine Phosphoribosyltransferase (EC 2.4.2.7, 2.4.2.8), encoded by ERR2221355.contigs.RAST.CDS.635.
- Guanine + 5-Phospho-alpha-D-ribose 1-diphosphate → GMP + Diphosphate in the cytoplasm. Guanine Phosphoribosyltransferase (EC 2.4.2.22, 2.4.2.7, 2.4.2.8), encoded by ERR2221355.contigs.RAST.CDS.342.
- Hypoxanthine + 5-Phospho-alpha-D-ribose 1-diphosphate → IMP + Diphosphate in the cytoplasm. Hypoxanthine Phosphoribosyltransferase (Hypoxanthine) (EC 2.4.2.8), encoded by ERR2221355.contigs.RAST.CDS.342.
- 5-Phospho-alpha-D-ribose 1-diphosphate + uracil → Diphosphate + UMP in the cytoplasm. uracil phosphoribosyltransferase (EC 2.4.2.9), encoded by ERR2221355.contigs.RAST.CDS.2129 and (ERR2221355.contigs.RAST.CDS.1000 or ERR2221355.contigs.RAST.CDS.2129).

Genes: ERR2221355.contigs.RAST.CDS.635, ERR2221355.contigs.RAST.CDS.342, ERR2221355.contigs.RAST.CDS.2129, ERR2221355.contigs.RAST.CDS.1000